FMN biosynthesis in Callaeas wilsoni

Class: Cofactor biosynthesis. Proteins placed by automatic annotation (unreviewed entries).

Sub-pathway: FMN from riboflavin (ATP route)
Step 1 of 1: riboflavin kinase (EC 2.7.1.26). Genes: Rfk (CALWIL_R06118, A0A7L4LFB6)
  riboflavin + ATP = FMN + ADP + H(+) [RHEA:14357]
